Path2Models BMID000000142228: Galactose metabolism
Organism: Gordonia sp. KTR9
10 reactions and 8 genes.
The model assigns no subsystems; reactions are grouped by the KEGG pathway of their KEGG reaction, so a group may be only a fragment of its pathway. Arrows are two-way because the pipeline did not curate directions.

- alpha-D-glucose 6-phosphate(2-) ⇌ alpha-D-glucose 1-phosphate(2-) in the intracellular. alpha-D-Glucose 1-phosphate 1,6-phosphomutase (EC 5.4.2.10, 5.4.2.2, 5.4.2.5, 5.4.2.6, 5.4.2.8), encoded by KTR9_3478.
- H(+) + diphosphate(3-) + UDP-D-glucose(2-) ⇌ H(+) + UTP (3-) + alpha-D-glucose 1-phosphate(2-) in the intracellular. UTP:alpha-D-glucose-1-phosphate uridylyltransferase (EC 2.7.7.9), encoded by KTR9_1327.
- 2 H(+) + D-tagatose 1,6-bisphosphate + UDP ⇌ UTP (3-) + D-tagatofuranose 6-phosphate(2-) in the intracellular. UTP:D-Tagatose 6-phosphate 1-phosphotransferase (EC 2.7.1.11), encoded by KTR9_3278.
- H(+) + D-tagatose 1,6-bisphosphate + ADP ⇌ ATP + D-tagatofuranose 6-phosphate(2-) in the intracellular. ATP:D-tagatose-6-phosphate 1-phosphotransferase (EC 2.7.1.11, 2.7.1.144, 2.7.1.145, 2.7.1.56), encoded by KTR9_3278.
- 2 H(+) + D-tagatose 1,6-bisphosphate + CDP ⇌ CTP(3-) + D-tagatofuranose 6-phosphate(2-) in the intracellular. CTP:D-Tagatose 6-phosphate 1-phosphotransferase (EC 2.7.1.11), encoded by KTR9_3278.
- 2 H(+) + D-tagatose 1,6-bisphosphate + IDP ⇌ ITP(3-) + D-tagatofuranose 6-phosphate(2-) in the intracellular. ITP:D-Tagatose 6-phosphate 1-phosphotransferase (EC 2.7.1.11), encoded by KTR9_3278.
- H(+) + alpha-D-glucose 6-phosphate(2-) + ADP ⇌ ATP + alpha-D-glucose in the intracellular. ATP:alpha-D-glucose 6-phosphotransferase (EC 2.7.1.1, 2.7.1.2), encoded by KTR9_3032 or KTR9_2161.
- H2O + alpha-D-glucose 6-phosphate(2-) ⇌ phosphate + alpha-D-glucose in the intracellular. alpha-D-Glucose 6-phosphate phosphohydrolase (EC 3.1.3.9), encoded by KTR9_2161 or KTR9_3032.
- sucrose + H2O ⇌ beta-D-fructofuranose + D-glucopyranose in the intracellular. sucrose glucohydrolase (EC 3.2.1.10, 3.2.1.20, 3.2.1.26, 3.2.1.48), encoded by KTR9_1959.
- UDP-D-glucose(2-) ⇌ UDP-alpha-D-galactose in the intracellular. UDP-glucose 4-epimerase (EC 5.1.3.2), encoded by KTR9_0468 or KTR9_0906.